# Thiamine metabolism - Pseudomyxococcus flavus
KEGG pathway pfly00730
Organism: Pseudomyxococcus flavus (Prokaryotes > Bacteria > Myxococcota > Pseudomyxococcus)
Genes are placed on KEGG's reference pathway by orthology. The organism may not use every step.
Only part of this genome's gene assignments is listed here.
Class: Metabolism > Metabolism of cofactors and vitamins

## Reactions
* 1-Deoxy-D-xylulose 5-phosphate + Iminoglycine + Thiocarboxy-[sulfur-carrier protein] => 2-[(2R,5Z)-2-Carboxy-4-methylthiazol-5(2H)-ylidene]ethyl phosphate. 1-Deoxy-D-xylulose 5-phosphate + Iminoglycine + Thiocarboxy-[sulfur-carrier protein] <=> 2-[(2R,5Z)-2-Carboxy-4-methylthiazol-5(2H)-ylidene]ethyl phosphate + Sulfur-carrier protein + 2 H2O (R10247, EC 2.8.1.10). Catalysed by thiazole synthase: VZL07_31495.
* Aminoimidazole ribotide => 4-Amino-2-methyl-5-(phosphooxymethyl)pyrimidine. Aminoimidazole ribotide + S-Adenosyl-L-methionine <=> 4-Amino-2-methyl-5-(phosphooxymethyl)pyrimidine + 5'-Deoxyadenosine + L-Methionine + Formate + CO (R03472, EC 4.1.99.17). Catalysed by phosphomethylpyrimidine synthase: thiC (VZL07_36630).
* Thiamin monophosphate => Thiamin diphosphate. ATP + Thiamin monophosphate <=> ADP + Thiamin diphosphate (R00617, EC 2.7.4.16). Catalysed by thiamine-monophosphate kinase: thiL (VZL07_10145).
* Thiamin monophosphate => Thiamine. Thiamin monophosphate + H2O <=> Thiamine + Orthophosphate (R02135, EC 3.1.3.100). Catalysed by ribosome biogenesis GTPase / thiamine phosphate phosphatase: rsgA (VZL07_26090).
* Thiamin diphosphate => Thiamin monophosphate. Thiamin diphosphate + H2O <=> Thiamin monophosphate + Orthophosphate (R00615, EC 3.6.1.-). Catalysed by ribosome biogenesis GTPase / thiamine phosphate phosphatase: rsgA.
* D-Glyceraldehyde 3-phosphate + Pyruvate => 1-Deoxy-D-xylulose 5-phosphate. Pyruvate + D-Glyceraldehyde 3-phosphate <=> 1-Deoxy-D-xylulose 5-phosphate + CO2 (R05636, EC 2.2.1.7). Catalysed by 1-deoxy-D-xylulose-5-phosphate synthase: VZL07_38750.
